UMP biosynthesis via salvage pathway in Botrytis porri

Class: Pyrimidine metabolism. Proteins placed by automatic annotation (unreviewed entries).

Sub-pathway: UMP from uridine
Step 1 of 1: uridine/cytidine kinase (EC 2.7.1.48). Genes: BPOR_0193g00160 (A0A4Z1KTY7)
  uridine + ATP = UMP + ADP + H(+) [RHEA:16825]
  cytidine + ATP = CMP + ADP + H(+) [RHEA:24674]
